Galactose metabolism in Polioptila caerulea

Class: Carbohydrate metabolism. Proteins placed by automatic annotation (unreviewed entries).

Member: aldose 1-epimerase (EC 5.1.3.3). Genes: Galm (POLCAE_R11009, A0A7K5DY53)
  alpha-D-glucose = beta-D-glucose [RHEA:10264]
  alpha-D-galactose = beta-D-galactose [RHEA:28675]
Member: UDP-glucose--hexose-1-phosphate uridylyltransferase (EC 2.7.7.12). Genes: Galt (POLCAE_R02877, A0A7K5EFX3)
  alpha-D-galactose 1-phosphate + UDP-alpha-D-glucose = alpha-D-glucose 1-phosphate + UDP-alpha-D-galactose [RHEA:13989]
Member: UDP-glucose 4-epimerase (EC 5.1.3.2); UDP-N-acetylglucosamine 4-epimerase (EC 5.1.3.7). Genes: Gale (POLCAE_R06030, A0A7K5E763)
  UDP-alpha-D-glucose = UDP-alpha-D-galactose [RHEA:22168]
  UDP-N-acetyl-alpha-D-glucosamine = UDP-N-acetyl-alpha-D-galactosamine [RHEA:20517]
